Oxidative phosphorylation in Dracunculus medinensis

Class: Energy metabolism. Proteins placed by automatic annotation (unreviewed entries).

Member: cytochrome-c oxidase (EC 7.1.1.9). Genes: COX1 (V5TBQ9), DME_LOCUS5243 (A0A0N4U2H8), DME_LOCUS2613 (A0A0N4ULM0), DME_LOCUS3994 (A0A0N4UR93), DME_LOCUS4611 (A0A158Q2J5), DME_LOCUS3995 (A0A3P7SIJ3), DME_LOCUS5242 (A0A3P7SY45)
  4 Fe(II)-[cytochrome c] + O2 + 8 H(+)(in) = 4 Fe(III)-[cytochrome c] + 2 H2O + 4 H(+)(out) [RHEA:11436]
Other members. Genes: DME_LOCUS357 (A0A0N4UA41), DME_LOCUS8323 (A0A0N4UB76), DME_LOCUS1743 (A0A0N4UIF1), DME_LOCUS2846 (A0A0N4UMJ3)
